Solute transport > carrier-mediated transport > nucleoside transporter (ENT)
Vaccinium macrocarpon, MapMan bin assignment (PLAZA 5.0)

Identifier: 24.2.16
Parent bin: Solute transport > carrier-mediated transport

Genes assigned to this bin (5):
vmacro03800 vmacro06135 vmacro09297 vmacro16258 vmacro16259
